# Kaposi sarcoma-associated herpesvirus infection - Dipodomys merriami (Merriam's kangaroo rat)
KEGG pathway dmer05167
Organism: Dipodomys merriami (Merriam's kangaroo rat) (Eukaryotes > Animals > Mammals > Rodents)
Projected from a reference pathway through KEGG orthologs, so not all of it need apply to this organism.
Only part of this genome's gene assignments is listed here.
Class: Human Diseases > Infectious disease: viral

## Interactions and regulation (reference wiring, genes placed by orthology)
  Key: -> activation, -| inhibition, => induced expression, =| repressed expression, --- binding, -+- dissociation, ..> indirect effect, -/- lost interaction, ... state change.
  Tlr3 -> Ticam1
  Ticam1 -> Traf3
  Traf3 -> the complex of Tbk1 + Ikbke
  the complex of Tbk1 + Ikbke -> Irf7/138812980 [IRF7]; Irf3 (phosphorylation)
  Irf7/138812980 [IRF7] -> Irf7/138812980 [IRF7]; the complex of Irf7/138812980 [IRF7] + Irf3 (indirect effect)
  Irf7/138812980 [IRF7] => 138816943 [IFNA] group (138816943 [IFNA], 138816946 [IFNA], 138816956 [IFNA], 138816961 [IFNA], 138816976 [IFNA], 138816983 [IFNA], 138816990 [IFNA], 138817004 [IFNA], 138817010 [IFNA])
  the complex of Irf7/138812980 [IRF7] + Irf3 -> Ep300/138814578 [EP300]
  Ep300/138814578 [EP300] => Ifnb1
  Irf3 -> Irf3 (indirect effect)
  Irf3 -> Ep300/138814578 [EP300]
  Ifnb1 group (Ifnb1, 138816943 [IFNA], 138816946 [IFNA], 138816956 [IFNA], 138816961 [IFNA], 138816976 [IFNA], 138816983 [IFNA], 138816990 [IFNA], 138817004 [IFNA], 138817010 [IFNA]) -> Ifnar1/Ifnar2
  Ifnar1/Ifnar2 -> Tyk2
  Tyk2 -> the complex of Stat2 + Stat1
  the complex of Stat2 + Stat1 --- Irf9
  Irf9 => Irf7/138812980 [IRF7]; Eif2ak2
  Fas -> Fadd
  Fadd -> Casp8
  Casp8 -> 138816395 [BID]
  138816395 [BID] -> Bax; Bak1
  Mapk12/Mapk13/Mapk14 --- Map2k6; Mapkapk2
  Casp9/138814823 [CASP9] -> Casp3
  Map2k6 --- Mapkapk2
  Mapk12/Mapk13/Mapk14 -> Mapkapk2 (phosphorylation)
  Tnfrsf1a -> 138815423 [TRADD]
  138815423 [TRADD] -> Traf2
  Traf2 -> Chuk/Ikbkb/Ikbkg
  Chuk/Ikbkb/Ikbkg phosphorylates Nfkbia
  Nfkb1/138818806 [RELA] -+- Nfkbia
  the complex of Atg14/138805119 [ATG14L] + Pik3c3 + Becn1/Becn2 -> Map1lc3a
  Atg3 -> Map1lc3a
  Tp53 => Cdkn1a
  Cdkn1a -| Cdk4/Cdk6
  Cdk4/Cdk6 phosphorylates Rb1
  Rb1 -+- E2f1/E2f2/E2f3
  Gnb1 group (Gnb1, Gnb2, Gnb5, Gng4, Gng10, Gng11, Gng13, Gngt1, Gngt2, 138807589 [GNG7], 138831576 [GNG10], 138808824 [GNG12], 138817657 [GNG12], 138825294 [GNG13]) -> Pik3cg/Pik3r6/Pik3r5; Hras group (Hras, Kras, Nras, 138818570 [HRAS])
  Hras group -> 138824822 [RAF1]
  138824822 [RAF1] -> Map2k1 (phosphorylation)
  Map2k1 -> Mapk1/138841723 [ERK] (phosphorylation)
  Mapk1/138841723 [ERK] -> Hif1a; Fos/Jun (phosphorylation)
  Hif1a => Vegfa; 138821058 [CXCL1_2_3]/138821074 [CXCL1_2_3]; Fgf2
  Fos/Jun => Pdgfb; Vegfa; Angpt2; 138821058 [CXCL1_2_3]/138821074 [CXCL1_2_3]; Fgf2
  Pik3cg/Pik3r6/Pik3r5 -> Prex1 (indirect effect)
  Prex1 -> Rac1
  Rac1 -> Mapk9/Mapk10/Mapk8 (indirect effect)
  Mapk9/Mapk10/Mapk8 -> Nfkb1/138818806 [RELA]
  Nfkb1/138818806 [RELA] => Il6; Cxcl8; 138821058 [CXCL1_2_3]/138821074 [CXCL1_2_3]; Fgf2
  Syk -> Hras group; Pik3ca group (Pik3ca, Pik3cb, Pik3cd, Pik3r3, Pik3r2, Pik3r1, 138827160 [PIK3CA_B_D])
  Pik3ca group -> Phosphatidylinositol-3,4,5-trisphosphate
  Phosphatidylinositol-3,4,5-trisphosphate -> Akt3/138811222 [AKT]
  Akt3/138811222 [AKT] -> Mtor (indirect effect)
  Akt3/138811222 [AKT] -> Chuk/Ikbkb/Ikbkg (phosphorylation)
  Nfkbia -+- Nfkb1/138818806 [RELA]
  Plcg1 -> D-myo-Inositol 1,4,5-trisphosphate; Diacylglycerol
  D-myo-Inositol 1,4,5-trisphosphate -> Itpr1/Itpr2/138816317 [ITPR1]
  Itpr1/Itpr2/138816317 [ITPR1] -> Calcium cation
  Calcium cation -> Calml5 group (Calml5, Calm2, Calm1, 138812888 [CALM])
  Calml5 group --- Ppp3cc group (Ppp3cc, Ppp3cb, Ppp3ca, Ppp3r1, Ppp3r2)
  Ppp3cc group -> Nfatc1/Nfatc2/Nfatc4 (dephosphorylation)
  Nfatc1/Nfatc2/Nfatc4 => Rcan1; 138821058 [CXCL1_2_3]/138821074 [CXCL1_2_3]; Fgf2
  Map2k4/Map2k7 -> Mapk9/Mapk10/Mapk8
  Mapk9/Mapk10/Mapk8 -> Fos/Jun (phosphorylation)
  Il6st -> Jak2
  Jak2 -> Stat3
  Gsk3b -| Ctnnb1 (phosphorylation)
  Ctnnb1 -> Tcf7/Tcf7l2/Lef1
  Tcf7/Tcf7l2/Lef1 => Jun; Creb1; Ccnd1; Myc

## Genes
  Pik3c3 (138832024): phosphatidylinositol 3-kinase [K00914; EC 2.7.1.137]
  Pik3ca (138806468): phosphatidylinositol-4,5-bisphosphate 3-kinase catalytic subunit alpha/beta/delta [K00922; EC 2.7.1.153]
  Pik3cb (138816015): phosphatidylinositol-4,5-bisphosphate 3-kinase catalytic subunit alpha/beta/delta [K00922; EC 2.7.1.153]
  138827160: phosphatidylinositol-4,5-bisphosphate 3-kinase catalytic subunit alpha/beta/delta [K00922; EC 2.7.1.153]
  Pik3cd (138838149): phosphatidylinositol-4,5-bisphosphate 3-kinase catalytic subunit alpha/beta/delta [K00922; EC 2.7.1.153]
  Plcg1 (138805170): phosphatidylinositol phospholipase C, gamma-1 [K01116; EC 3.1.4.11]
  Cdk4 (138803510): cyclin-dependent kinase 4 [K02089; EC 2.7.11.22]
  Cdk6 (138809680): cyclin-dependent kinase 6 [K02091; EC 2.7.11.22]
  Ctnnb1 (138823960): catenin beta 1 [K02105]
  Bax (138812814): (RefSeq) apoptosis regulator BAX [K02159]
  Calml5 (138806203): calmodulin-like protein 5 [K02183]
  138812888: calmodulin-1 [K02183]
  Calm2 (138829260): calmodulin-2 isoform X1 [K02183]
  Calm1 (138831492): calmodulin-1 [K02183]
  Casp3 (138823254): caspase 3 [K02187; EC 3.4.22.56]
  Fadd (138818686): FAS-associated death domain protein [K02373]
  Nfkb1 (138826947): nuclear factor NF-kappa-B p105 subunit [K02580]
  Tcf7 (138807914): transcription factor 7 [K02620]
  Pik3r3 (138803392): phosphoinositide-3-kinase regulatory subunit alpha/beta/delta [K02649]
  Pik3r2 (138817677): phosphoinositide-3-kinase regulatory subunit alpha/beta/delta [K02649]
  Pik3r1 (138832963): phosphoinositide-3-kinase regulatory subunit alpha/beta/delta [K02649]
  Hras (138813003): GTPase HRas [K02833]
  138818570: GTPase HRas [K02833]
  Uba52 (138817518): ubiquitin-large subunit ribosomal protein L40e [K02927]
  138832393: ubiquitin-large subunit ribosomal protein L40e [K02927]
  Gsk3b (138832329): glycogen synthase kinase 3 beta [K03083; EC 2.7.11.26]
  Tnfrsf1a (138815608): (RefSeq) tumor necrosis factor receptor superfamily member 1A [K03158]
  138815423: tumor necrosis factor receptor type 1-associated DEATH domain protein-like [K03171]
  Traf2 (138822326): TNF receptor-associated factor 2 [K03173; EC 2.3.2.27]
  Traf3 (138810418): TNF receptor-associated factor 3 [K03174]
  C3 (138817686): complement component 3 [K03990]
  138824005: C-C chemokine receptor type 1-like isoform X1 [K04176]
  Ccr3 (138823932): (RefSeq) C-C chemokine receptor type 3 [K04178]
  Ccr4 (138816618): (RefSeq) C-C chemokine receptor type 4 [K04179]
  138824004: C-C chemokine receptor type 5-like isoform X1 [K04180]
  138808824: putative guanine nucleotide-binding protein G(I)/G(S)/G(O) subunit gamma-14 [K04347]
  138817657: putative guanine nucleotide-binding protein G(I)/G(S)/G(O) subunit gamma-14 [K04347]
  Ppp3cc (138823349): serine/threonine-protein phosphatase 2B catalytic subunit [K04348; EC 3.1.3.16]
  Ppp3cb (138825902): serine/threonine-protein phosphatase 2B catalytic subunit [K04348; EC 3.1.3.16]
  Ppp3ca (138826939): serine/threonine-protein phosphatase 2B catalytic subunit [K04348; EC 3.1.3.16]
  138824822: RAF proto-oncogene serine/threonine-protein kinase isoform X1 [K04366; EC 2.7.11.1]
  Map2k1 (138808865): mitogen-activated protein kinase kinase 1 [K04368; EC 2.7.12.2]
  Mapk1 (138808266): mitogen-activated protein kinase 1 [K04371; EC 2.7.11.24]
  138841723: mitogen-activated protein kinase 3 [K04371; EC 2.7.11.24]
  Myc (138806005): Myc proto-oncogene protein [K04377]
  Fos (138832169): proto-oncogene protein c-fos [K04379]
  Fas (138826105): (RefSeq) tumor necrosis factor receptor superfamily member 6 [K04390]
  Rac1 (138834790): Ras-related C3 botulinum toxin substrate 1 [K04392]
  Casp8 (138809266): caspase 8 [K04398; EC 3.4.22.61]
  138814823: caspase 9 [K04399; EC 3.4.22.62]
  Casp9 (138838413): caspase 9 [K04399; EC 3.4.22.62]
  Map2k4 (138830556): mitogen-activated protein kinase kinase 4 [K04430; EC 2.7.12.2]
  Map2k7 (138813871): mitogen-activated protein kinase kinase 7 [K04431; EC 2.7.12.2]
  Map2k6 (138807415): mitogen-activated protein kinase kinase 6 [K04433; EC 2.7.12.2]
  Mapk9 (138807956): mitogen-activated protein kinase 8/9/10 (c-Jun N-terminal kinase) [K04440; EC 2.7.11.24]
  Mapk10 (138820600): mitogen-activated protein kinase 8/9/10 (c-Jun N-terminal kinase) [K04440; EC 2.7.11.24]
  Mapk8 (138825964): mitogen-activated protein kinase 8/9/10 (c-Jun N-terminal kinase) [K04440; EC 2.7.11.24]
  Mapk12 (138811934): p38 MAP kinase [K04441; EC 2.7.11.24]
  Mapk13 (138828128): p38 MAP kinase [K04441; EC 2.7.11.24]
  Mapk14 (138828129): p38 MAP kinase [K04441; EC 2.7.11.24]
  Mapkapk2 (138841108): mitogen-activated protein kinase-activated protein kinase 2 [K04443; EC 2.7.11.1]
  Nfatc1 (138839188): nuclear factor of activated T-cells, cytoplasmic 1 [K04446]
  Jak2 (138836953): Janus kinase 2 [K04447; EC 2.7.10.2]
  Jun (138803313): transcription factor AP-1 [K04448]
  Tp53 (138813222): (RefSeq) cellular tumor antigen p53 [K04451]
  138811222: RAC-beta serine/threonine-protein kinase [K04456; EC 2.7.11.1]
  Akt3 (138841229): RAC-gamma serine/threonine-protein kinase isoform X1 [K04456; EC 2.7.11.1]
  Chuk (138809011): inhibitor of nuclear factor kappa-B kinase subunit alpha [K04467; EC 2.7.11.10]
  Tcf7l2 (138803881): transcription factor 7-like 2 [K04491]
  Lef1 (138826977): lymphoid enhancer-binding factor 1 [K04492]
  Ep300 (138811785): histone acetyltransferase p300 [K04498; EC 2.3.1.48]
  138814578: histone lysine acetyltransferase CREBBP [K04498; EC 2.3.1.48]
  Ccnd1 (138818680): G1/S-specific cyclin-D1 [K04503]
  Gnb1 (138838063): guanine nucleotide-binding protein G(I)/G(S)/G(T) subunit beta-1 [K04536]
  Gnb2 (138804808): guanine nucleotide-binding protein G(I)/G(S)/G(T) subunit beta-2 [K04537]
  Gnb5 (138808994): guanine nucleotide-binding protein subunit beta-5 [K04539]
  Gng4 (138810809): guanine nucleotide-binding protein G(I)/G(S)/G(O) subunit gamma-4 [K04541]
  138807589: guanine nucleotide-binding protein G(I)/G(S)/G(O) subunit gamma-7 [K04543]
  Gng10 (138819993): guanine nucleotide-binding protein G(I)/G(S)/G(O) subunit gamma-10 [K04545]
  138831576: guanine nucleotide-binding protein G(I)/G(S)/G(O) subunit gamma-10 [K04545]
  Gng11 (138809686): guanine nucleotide-binding protein G(I)/G(S)/G(O) subunit gamma-11 [K04546]
  138825294: guanine nucleotide-binding protein G(I)/G(S)/G(O) subunit gamma-13 [K04547]
  Gng13 (138825300): guanine nucleotide-binding protein G(I)/G(S)/G(O) subunit gamma-13 [K04547]
  Gngt1 (138810096): guanine nucleotide-binding protein G(T) subunit gamma-T1 [K04548]
  Gngt2 (138831136): guanine nucleotide-binding protein G(I)/G(S)/G(O) subunit gamma-T2 [K04549]
  Stat3 (138830990): signal transducer and activator of transcription 3 [K04692]
  Irf9 (138829466): interferon regulatory factor 9 [K04693]
  138816395: BH3-interacting domain death agonist-like [K04726]
  Nfkbia (138830337): NF-kappa-B inhibitor alpha [K04734]
  138818806: transcription factor p65 isoform X1 [K04735]
  138816317: inositol 1,4,5-triphosphate receptor type 1 [K04958]
  Itpr1 (138824767): inositol 1,4,5-triphosphate receptor type 1 [K04958]
  Itpr2 (138819987): inositol 1,4,5-triphosphate receptor type 2 [K04959]
  Il6st (138840797): (RefSeq) interleukin-6 receptor subunit beta isoform X1 [K05060]
  Ifnar1 (138832492): (RefSeq) interferon alpha\/beta receptor 1 [K05130]
  Ifnar2 (138832490): (RefSeq) interferon alpha\/beta receptor 2 isoform X1 [K05131]
  Ifngr1 (138819391): (RefSeq) interferon gamma receptor 1 [K05132]
  Tlr3 (138823240): toll-like receptor 3 [K05401]
  Il6 (138810239): (RefSeq) interleukin-6 [K05405]
  Tbk1 (138803879): TANK-binding kinase 1 [K05410; EC 2.7.11.10]
  Irf3 (138812782): interferon regulatory factor 3 [K05411]
  Cd86 (138832310): CD86 antigen [K05413]
  138816943: interferon alpha-2-like [K05414]
  138816946: interferon alpha-3-like [K05414]
  138816956: interferon alpha-3-like [K05414]
  138816961: interferon alpha-3-like [K05414]
  138816976: interferon alpha-3-like [K05414]
  138816983: interferon alpha-3-like [K05414]
  138816990: interferon alpha-3-like [K05414]
  138817004: interferon alpha-3-like [K05414]
  138817010: interferon alpha-2-like [K05414]
  Ifnb1 (138816942): (RefSeq) interferon beta [K05415]
  Csf2 (138808039): (RefSeq) granulocyte-macrophage colony-stimulating factor [K05427]
  138827149: granulocyte-macrophage colony-stimulating factor-like [K05427]
  Vegfa (138828031): (RefSeq) vascular endothelial growth factor A, long form isoform X1 [K05448]
  Angpt2 (138823439): (RefSeq) angiopoietin-2 [K05466]
  138821058: growth-regulated alpha protein-like [K05505]
  138821074: permeability factor 2-like [K05505]
  Src (138816965): tyrosine-protein kinase Src [K05704; EC 2.7.10.2]
  Ticam1 (138817549): toll-like receptor adapter molecule 1 [K05842]
  Lyn (138805735): tyrosine-protein kinase Lyn [K05854; EC 2.7.10.2]
  Syk (138834702): spleen tyrosine kinase [K05855; EC 2.7.10.2]
  Creb1 (138824599): cyclic AMP-responsive element-binding protein 1 [K05870]
  Ppp3r1 (138815237): serine/threonine-protein phosphatase 2B regulatory subunit [K06268]
  Ppp3r2 (138819456): serine/threonine-protein phosphatase 2B regulatory subunit [K06268]
  Icam1 (138813824): intercellular adhesion molecule 1 [K06490]
  Rb1 (138814204): retinoblastoma-associated protein [K06618]
  E2f3 (138828406): transcription factor E2F3 [K06620]
  Cdkn1a (138828122): cyclin-dependent kinase inhibitor 1A [K06625]
  138828292: HLA class I histocompatibility antigen, B alpha chain-like [K06751]
  Mtor (138838169): serine/threonine-protein kinase mTOR [K07203; EC 2.7.11.1]
  Ikbkb (138823137): inhibitor of nuclear factor kappa-B kinase subunit beta [K07209; EC 2.7.11.10]
  Ikbkg (138839958): inhibitor of nuclear factor kappa-B kinase subunit gamma [K07210]
  Ikbke (138841113): inhibitor of nuclear factor kappa-B kinase subunit epsilon [K07211; EC 2.7.11.10]
  Kras (138820008): GTPase KRas [K07827]
  Nras (138816569): GTPase NRas [K07828]
  Hif1a (138833827): hypoxia-inducible factor 1 alpha [K08268]
  Becn1 (138830971): beclin [K08334]
  Becn2 (138835600): beclin [K08334]
  Atg3 (138832373): ubiquitin-like-conjugating enzyme ATG3 [K08343]
  Ubc (138828757): ubiquitin B/C [K08770]
  Ubb (138830885): ubiquitin B/C [K08770]
  Hck (138816865): hemopoietic cell kinase [K08893; EC 2.7.10.2]
  E2f2 (138838313): transcription factor E2F2 [K09389]
  138812980: interferon regulatory factor 7 [K09447]
  Irf7 (138818729): interferon regulatory factor 7 [K09447]
  Cxcl8 (138820549): (RefSeq) interleukin-8 [K10030]
  Map1lc3a (138816906): microtubule-associated protein 1 light chain [K10435]
  Tyk2 (138813819): non-receptor tyrosine-protein kinase TYK2 [K11219; EC 2.7.10.2]
  Stat1 (138809208): signal transducer and activator of transcription 1 [K11220]
  Stat2 (138842076): signal transducer and activator of transcription 2 [K11221]
  Ptgs2 (138835734): prostaglandin-endoperoxide synthase 2 [K11987; EC 1.14.99.1]
  Prex1 (138805253): phosphatidylinositol-3,4,5-trisphosphate-dependent Rac exchanger 1 protein [K12365]
  Bak1 (138828159): (RefSeq) bcl-2 homologous antagonist/killer [K14021]
  Eif2ak2 (138829198): eukaryotic translation initiation factor 2-alpha kinase 2 [K16195; EC 2.7.11.1]
  Nfatc2 (138805282): nuclear factor of activated T-cells, cytoplasmic 2 [K17332]
  Nfatc4 (138829593): nuclear factor of activated T-cells, cytoplasmic 4 [K17334]
  Pdgfb (138811756): (RefSeq) platelet-derived growth factor subunit B [K17386]
  E2f1 (138817322): transcription factor E2F1 [K17454]
  138805119: beclin 1-associated autophagy-related key regulator [K17889]
  Atg14 (138834306): beclin 1-associated autophagy-related key regulator [K17889]
  Rcan1 (138832514): calcipressin-1 [K17901]
  Fgf2 (138827034): (RefSeq) fibroblast growth factor 2 [K18497]
  Pik3cg (138809575): phosphatidylinositol-4,5-bisphosphate 3-kinase catalytic subunit gamma [K21289; EC 2.7.1.153]
  Pik3r6 (138813150): phosphoinositide-3-kinase regulatory subunit 5/6 [K21290]
  Pik3r5 (138813195): phosphoinositide-3-kinase regulatory subunit 5/6 [K21290]
  Cd200r1 (138832370): cell surface glycoprotein CD200 receptor [K21668]
